Organism: Salinicoccus hispanicus. Proteins placed by automatic annotation (unreviewed entries).

Member: glucose-1-phosphate adenylyltransferase (EC 2.7.7.27). Genes: glgC (GQ671_00740, A0A6N8TV97)
  alpha-D-glucose 1-phosphate + ATP + H(+) = ADP-alpha-D-glucose + diphosphate [RHEA:12120]
Member: starch synthase (EC 2.4.1.21). Genes: glgA (GQ671_00750, A0A6N8TYQ7)
  [(1->4)-alpha-D-glucosyl](n) + ADP-alpha-D-glucose = [(1->4)-alpha-D-glucosyl](n+1) + ADP + H(+) [RHEA:18189]
Other members. Genes: glgB (GQ671_00735, A0A6N8TVT0)

Pathway: glycogen biosynthesis (glycan biosynthesis) in Salinicoccus hispanicus.
